# Vesicle trafficking > post-Golgi trafficking > vesicle tethering > RAB-GTPase activities > C-class RAB GTPase

Organism: Eucalyptus grandis
Source: MapMan bin assignment (PLAZA 5.0)

Genes assigned to this bin (4):
LOC104449649 LOC104454141 LOC104439028 LOC104425947

Identifier: 22.3.4.1.3
Parent bin: Vesicle trafficking > post-Golgi trafficking > vesicle tethering > RAB-GTPase activities
